Organism: Ruegeria meonggei. Proteins placed by automatic annotation (unreviewed entries).

Sub-pathway: S-methyl-5-thio-alpha-D-ribose 1-phosphate from S-methyl-5'-thioadenosine (phosphorylase route)
Step 1 of 1: S-methyl-5'-thioadenosine phosphorylase (EC 2.4.2.28). Genes: mtnP (RUM8411_04095, A0A1X7AB87)
  S-methyl-5'-thioadenosine + phosphate = 5-(methylsulfanyl)-alpha-D-ribose 1-phosphate + adenine [RHEA:11852]

Pathway: L-methionine biosynthesis via salvage pathway (amino-acid biosynthesis) in Ruegeria meonggei.
